A KEGG organism pathway
Organism: Aphelocoma coerulescens (scrub jay) (Eukaryotes > Animals > Birds > Passeriformes)
Projected from a reference pathway through KEGG orthologs, so not all of it need apply to this organism.
Only part of this genome's gene assignments is listed here.

[Interactions and regulation (reference wiring, genes placed by orthology)]
* ZNF76/ZNF143 binds HCFC1.
* ZNF76/ZNF143 is linked to THAP11 (relation type not given).
* HCFC1 induces expression of MMACHC.
* MMAB activates Cob(II)alamin by binding.
* Cobamide coenzyme activates MMUT.
* Cobamide coenzyme binds MMAA.
* MMAA binds MMUT.
* 138112099 [CBLIF] binds Cyanocobalamin/Methylcobalamin/Cobamide coenzyme.
* TCN2 binds Cyanocobalamin/Methylcobalamin/Cobamide coenzyme.
* TCN2 dissociates from Cyanocobalamin/Methylcobalamin/Cobamide coenzyme.
* Hydroxocobalamin/Cyanocobalamin/Methylcobalamin activates MMACHC by binding.
* Cob(II)alamin binds MMADHC.
* Cob(II)alamin activates MMADHC by binding.
* MMADHC changes state to Cob(II)alamin.

[Genes]
* MTR (138108144): 5-methyltetrahydrofolate--homocysteine methyltransferase [K00548; EC 2.1.1.13]
* MMAB (138119350): cob(I)alamin adenosyltransferase [K00798; EC 2.5.1.17]
* MMUT (138108732): methylmalonyl-CoA mutase [K01847; EC 5.4.99.2]
* ABCD4 (138111685): ATP-binding cassette, subfamily D (ALD), member 4 [K05678; EC 7.6.2.8]
* MMAA (138109461): GTPase [K07588; EC 3.6.5.-]
* PRDX1 (138114132): peroxiredoxin 1 [K13279; EC 1.11.1.24]
* 138112099: gastric intrinsic factor [K14615]
* LMBRD1 (138108543): LMBR1 domain-containing protein 1 [K14617]
* MMACHC (138114131): cyanocobalamin reductase (cyanide-eliminating) / alkylcobalamin dealkylase [K14618; EC 1.16.1.6, 2.5.1.151]
* TCN2 (138119205): transcobalamin-2 [K14619]
* HCFC1 (138101207): host cell factor 1 [K14966]
* ZNF76 (138099056): zinc finger protein 143/76 [K20828]
* ZNF143 (138111276): zinc finger protein 143/76 [K20828]
* THAP11 (138117255): THAP domain-containing protein 11 [K23211]
* MMADHC (138113237): cobalamin trafficking protein CblD [K26006]

Name of this pathway: Cobalamin transport and metabolism - Aphelocoma coerulescens (scrub jay)
KEGG pathway acoe04980
Class: Organismal Systems > Digestive system
